Tyrosine, Tryptophan, and Phenylalanine Metabolism in Vibrio alginolyticus NBRC 15630 ATCC 17749
Subsystem of EMBL GEMs Vibrio alginolyticus NBRC 15630 ATCC 17749, a genome-scale metabolic model of Vibrio alginolyticus NBRC 15630 ATCC 17749. It holds 22 reactions and 26 genes.
The model file names no subsystems; reactions are grouped by the subsystem or pathway that their identifiers have in BiGG, VMH, KEGG or MetaCyc, so a group may be only a fragment of its pathway.

1. 3-deoxy-D-arabino-heptulosonate 7-phosphate synthetase (DDPA), EC 2.5.1.54
   D-Erythrose 4-phosphate + H2O + Phosphoenolpyruvate -> 2-Dehydro-3-deoxy-D-arabino-heptonate 7-phosphate + Phosphate  (cytosol)
   Genes: aroG or NAL94_RS15805 or WP_017634314.1 or WP_017821493.1

2. 3-dehydroquinate synthase (DHQS), EC 4.2.3.4
   2-Dehydro-3-deoxy-D-arabino-heptonate 7-phosphate -> 3-Dehydroquinate + Phosphate  (cytosol)
   Genes: aroB

3. 3-dehydroquinate dehydratase, irreversible (DHQTi), EC 4.2.1.10
   3-Dehydroquinate -> 3-Dehydroshikimate + H2O  (cytosol)
   Genes: WP_005382360.1

4. Shikimate dehydrogenase (SHK3Dr), EC 1.1.1.282
   3-Dehydroshikimate + H+ + Nicotinamide adenine dinucleotide phosphate - reduced <-> Nicotinamide adenine dinucleotide phosphate + Shikimate  (cytosol)
   Genes: aroE

5. Shikimate kinase (SHKK), EC 2.7.1.71
   ATP + Shikimate -> ADP + H+ + Shikimate 5-phosphate  (cytosol)
   Genes: aroK

6. 3-phosphoshikimate 1-carboxyvinyltransferase (PSCVT), EC 2.5.1.19
   Phosphoenolpyruvate + Shikimate 5-phosphate <-> 5-O-(1-Carboxyvinyl)-3-phosphoshikimate + Phosphate  (cytosol)
   Genes: WP_005387883.1

7. Chorismate synthase (CHORS), EC 4.2.3.5
   5-O-(1-Carboxyvinyl)-3-phosphoshikimate -> Chorismate + Phosphate  (cytosol)
   Genes: WP_017820803.1

8. Anthranilate synthase (ANS), EC 4.1.3.27
   Chorismate + L-Glutamine -> Anthranilate + L-Glutamate + H+ + Pyruvate  (cytosol)
   Genes: WP_017820479.1 and WP_017820480.1

9. Anthranilate phosphoribosyltransferase (ANPRT), EC 2.4.2.18
   Anthranilate + 5-Phospho-alpha-D-ribose 1-diphosphate -> Diphosphate + N-(5-Phospho-D-ribosyl)anthranilate  (cytosol)
   Genes: WP_017820234.1 or WP_017820480.1

10. Phosphoribosylanthranilate isomerase (irreversible) (PRAIi), EC 5.3.1.24
   N-(5-Phospho-D-ribosyl)anthranilate -> 1-(2-Carboxyphenylamino)-1-deoxy-D-ribulose 5-phosphate  (cytosol)
   Genes: WP_017820481.1

11. Indole-3-glycerol-phosphate synthase (IGPS), EC 4.1.1.48
   1-(2-Carboxyphenylamino)-1-deoxy-D-ribulose 5-phosphate + H+ -> C'-(3-Indolyl)-glycerol 3-phosphate + CO2 + H2O  (cytosol)
   Genes: WP_017820481.1

12. Tryptophan synthase (indoleglycerol phosphate) (TRPS1), EC 4.2.1.20
   C'-(3-Indolyl)-glycerol 3-phosphate + L-Serine -> Glyceraldehyde 3-phosphate + H2O + L-Tryptophan  (cytosol)
   Genes: WP_017820482.1 and WP_017820483.1

13. Tryptophanase (L-tryptophan) (TRPAS2), EC 4.1.99.1
   H2O + L-Tryptophan <-> Indole + Ammonium + Pyruvate  (cytosol)
   Genes: WP_017819726.1

14. Tryptophan synthase (indole) (TRPS2), EC 4.2.1.20
   Indole + L-Serine -> H2O + L-Tryptophan  (cytosol)
   Genes: WP_017821092.1 or (WP_017820482.1 and WP_017820483.1)

15. Tryptophan synthase (indoleglycerol phosphate) (TRPS3), EC 4.2.1.20
   C'-(3-Indolyl)-glycerol 3-phosphate -> Glyceraldehyde 3-phosphate + Indole  (cytosol)
   Genes: WP_017820482.1 and WP_017820483.1

16. Phenylalanine transaminase (PHETA1), EC 2.6.1.9
   2-Oxoglutarate + L-Phenylalanine <-> L-Glutamate + Phenylpyruvate  (cytosol)
   Genes: WP_017636105.1 or WP_017819820.1 or NAL94_RS06470 or WP_017820344.1 or WP_017820455.1 or WP_017821566.1

17. Tyrosine transaminase (TYRTA), EC 2.6.1.1, 2.6.1.5, 2.6.1.57
   2-Oxoglutarate + L-Tyrosine <-> 3-(4-Hydroxyphenyl)pyruvate + L-Glutamate  (cytosol)
   Genes: WP_017636105.1 or WP_017819820.1 or NAL94_RS06470 or WP_017820344.1 or WP_017820455.1

18. Indolepyruvate ferredoxin oxidoreductase (phenylpyvurate) (IOR2b)
   Coenzyme A + Phenylpyruvate + Ferredoxin (oxidized form 4:2) <-> CO2 + H+ + Phenylacetyl-CoA + Ferredoxin (reduced form 4:2)  (cytosol)

19. Chorismate mutase (CHORM), EC 5.4.99.5
   Chorismate -> Prephenate  (cytosol)
   Genes: tyrA or WP_017636154.1

20. Prephenate dehydrogenase (PPND), EC 1.3.1.12
   Nicotinamide adenine dinucleotide + Prephenate -> 3-(4-Hydroxyphenyl)pyruvate + CO2 + Nicotinamide adenine dinucleotide - reduced  (cytosol)
   Genes: tyrA

21. Prephenate dehydratase (PPNDH), EC 4.2.1.91
   H+ + Prephenate -> CO2 + H2O + Phenylpyruvate  (cytosol)
   Genes: WP_017636154.1

22. Indole 3 pyruvate decarboxylase (INDPYRD), EC 4.1.1.74
   H+ + Indolepyruvate <-> CO2 + Indole 3 acetaldehyde  (cytosol)